Organism: Kluyvera cryocrescens. Proteins placed by automatic annotation (unreviewed entries).

Member: 3-oxoacyl-[acyl-carrier-protein] reductase (EC 1.1.1.100). Genes: fabG_8 (NCTC12993_06153, A0A485CAJ0)
  a (3R)-hydroxyacyl-[ACP] + NADP(+) = a 3-oxoacyl-[ACP] + NADPH + H(+) [RHEA:17397]
Member: beta-ketoacyl-[acyl-carrier-protein] synthase I (EC 2.3.1.41). Genes: fabB_1 (NCTC12993_03357, A0A2X3EFY8)
  a fatty acyl-[ACP] + malonyl-[ACP] + H(+) = a 3-oxoacyl-[ACP] + holo-[ACP] + CO2 [RHEA:22836]
  (3Z)-decenoyl-[ACP] + malonyl-[ACP] + H(+) = 3-oxo-(5Z)-dodecenoyl-[ACP] + holo-[ACP] + CO2 [RHEA:54940]
Other members. Genes: acpP_2 (NCTC12993_06380, A0A2X3EHR0), fabI_2 (NCTC12993_00122, A0A485A575), fabF_2 (NCTC12993_06151, A0A485C995), acpP_1 (NCTC12993_06152, A0A485CB36), NCTC12993_06391 (A0A485CG87), fabF_4 (NCTC12993_06396, A0A485CGB8), fabA (NCTC12993_07160, A0A485CWQ4)

Pathway: fatty acid biosynthesis (lipid metabolism) in Kluyvera cryocrescens.
